# Med8
Organism: Mus musculus (translated from human by orthology)
Identifier: Q9D7W5
Protein name: Mediator of RNA polymerase II transcription subunit 8

Regulation collected from pathway and interaction resources:
1. Cdk8 (Cyclin-dependent kinase 8) acts on Med8 [HINT, HPRD, PhosphoPoint; PMID 26496610, 29568061, 32707033, 33961781, 12584197]
2. Binding partners, no direction known: Arrb2 [HPRD, SPIKE; PMID 16169070]; Cdk19 [HINT, SPIKE; PMID 32707033, 33961781, 17145710]; Elob [Lit-BM-17, SPIKE; PMID 12149480, 17145710]; Eloc [HPRD, Lit-BM-17, SPIKE; PMID 12149480, 17145710]; Gm20517 [HINT, HPRD; PMID 25281560, 33961781, 35271311, 12584197]; Hspb3 [HPRD, SPIKE; PMID 16169070]; Med1 [HINT, HPRD; PMID 33961781, 35271311, 12584197]; Med10 [HINT, SPIKE; PMID 12149480, 12584197, 14576168, 14638676, 15175163, 24882805, 33961781, 35271311, 17145710]; Med11 [HINT, HPRD; PMID 33707221, 33902107, 33958484, 35271311, 36201575, 12584197]; Med12 [HINT, HPRD; PMID 26496610, 33961781, 12584197]; Med17 [HINT, HPRD; PMID 33707221, 33902107, 33958484, 33961781, 35271311, 36201575, 14576168]; Med20 [HINT, HPRD; PMID 25281560, 33961781, 35271311, 12584197]; Med22 [HINT, HPRD; PMID 33707221, 33902107, 33958484, 33961781, 35271311, 36201575, 12584197]; Med26 [HINT, HPRD, SPIKE; PMID 15175163, 21729782, 17145710]; Med28 [HINT, HPRD; PMID 33961781, 35271311, 12584197]; Med29 [HINT, SPIKE; PMID 14576168, 14638676, 15175163, 33961781, 35271311, 17145710]; Med30 [HINT, HPRD; PMID 12584197, 35271311]; Med31 [HINT, HPRD; PMID 33707221, 33902107, 33958484, 35271311, 36201575, 12149480]; Med6 [HINT, HPRD; PMID 33707221, 33902107, 33958484, 35271311, 36201575, 12584197]; Med7 [HINT, HPRD; PMID 33961781, 35271311, 12584197]; Med9 [HINT, HPRD, SPIKE; PMID 14638676, 15175163, 35271311, 17145710]; Pex14 [HPRD, SPIKE; PMID 16169070]; Phyhip [HPRD, SPIKE; PMID 16169070]; Snta1 [HPRD, SPIKE; PMID 16169070]; Ubald1 [HPRD, SPIKE; PMID 16169070, 17145710]